Organism: Minwuia thermotolerans. Proteins placed by automatic annotation (unreviewed entries).

Sub-pathway: sulfite from sulfate
Step 1 of 3: sulfate adenylyltransferase (EC 2.7.7.4); adenylyl-sulfate kinase (EC 2.7.1.25). Genes: cysC (CVT23_06245, A0A2M9G4B1)
  sulfate + ATP + H(+) = adenosine 5'-phosphosulfate + diphosphate [RHEA:18133]
  adenosine 5'-phosphosulfate + ATP = 3'-phosphoadenylyl sulfate + ADP + H(+) [RHEA:24152]

Pathway: hydrogen sulfide biosynthesis (sulfur metabolism) in Minwuia thermotolerans.
